Organism: Actinidia chinensis
Source: MapMan bin assignment (PLAZA 5.0)

Genes assigned to this bin (2):
- Actinidia21955
- Actinidia40498

MapMan bin: RNA biosynthesis > RNA polymerase II-dependent transcription > transcription initiation > SNAP snRNA transcription factor complex > component SNAPC1
Identifier: 15.3.3.7.1
Parent bin: RNA biosynthesis > RNA polymerase II-dependent transcription > transcription initiation > SNAP snRNA transcription factor complex
